Gluconeogenesis in Solibaculum mannosilyticum 12CBH8

Genome GCF_015140235.1 (Clostridia); 3 of 6 orthologous groups present.

- PpsA, Phosphoenolpyruvate synthase/pyruvate phosphate dikinase (COG0574; EC 2.7.9.1;EC 2.7.9.2): C12CBH8_RS00200 (WP_215533315.1, 877 aa)
- PckG, Phosphoenolpyruvate carboxykinase, GTP-dependent (COG1274; EC 4.1.1.32): C12CBH8_RS11660 (WP_090265585.1, 590 aa)
- FbpC, Fructose-1,6-bisphosphatase (COG3855; EC 3.1.3.11): C12CBH8_RS09085 (WP_090264614.1, 662 aa)
Not found in this genome: PckA (COG1866), Fbp (COG0158), SuhB (COG0483)
